A KEGG organism pathway
Organism: Clostridium ljungdahlii (Prokaryotes > Bacteria > Clostridia > Clostridium)
Projected from a reference pathway through KEGG orthologs, so not all of it need apply to this organism.

[Genes]
- CLJU_c21320: 4-hydroxy-3-methylbut-2-enyl diphosphate reductase [K02945]
- rspA (CLJU_c28540): predicted 30S ribosomal protein S1 [K02945]
- CLJU_c13020: 30S ribosomal protein S2 [K02967]
- rpsC (CLJU_c40980): 30S ribosomal protein S3 [K02982]
- rpsD (CLJU_c40780): 30S ribosomal protein S4 [K02986]
- rpsE (CLJU_c40870): 30S ribosomal protein S5 [K02988]
- rpsF (CLJU_c42790): 30S ribosomal protein S6 [K02990]
- rpsG (CLJU_c41080): 30S ribosomal protein S7 [K02992]
- rpsH (CLJU_c40900): 30S ribosomal protein S8 [K02994]
- rpsI (CLJU_c40700): 30S ribosomal protein S9 [K02996]
- rpsJ (CLJU_c41050): 30S ribosomal protein S10 [K02946]
- rpsK (CLJU_c40790): 30S ribosomal protein S11 [K02948]
- rpsL (CLJU_c41090): 30S ribosomal protein S12 [K02950]
- rpsM (CLJU_c40800): 30S ribosomal protein S13 [K02952]
- rpsN (CLJU_c40910): 30S ribosomal protein S14 [K02954]
- rpsO (CLJU_c13200): ribosomal protein S15 [K02956]
- rpsP (CLJU_c12890): ribosomal protein S16 [K02959]
- rpsQ (CLJU_c40950): 30S ribosomal protein S17 [K02961]
- rpsR (CLJU_c42770): 30S ribosomal protein S18 [K02963]
- rpsS (CLJU_c41000): 30S ribosomal protein S19 [K02965]
- CLJU_c07900: predicted 30S ribosomal protein S20 [K02968]
- rpsU (CLJU_c08040): predicted 30S ribosomal protein S21 [K02970]
- rplA (CLJU_c41150): 50S ribosomal protein L1 [K02863]
- rplB (CLJU_c41010): 50S ribosomal protein L2 [K02886]
- rplC (CLJU_c41040): 50S ribosomal protein L3 [K02906]
- rplD (CLJU_c41030): 50S ribosomal protein L4 [K02926]
- rplE (CLJU_c40920): 50S ribosomal protein L5 [K02931]
- rplF (CLJU_c40890): 50S ribosomal protein L6 [K02933]
- rplL (CLJU_c41130): 50S ribosomal protein L7/L12 [K02935]
- rplI (CLJU_c42730): 50S ribosomal protein L9 [K02939]
- rplJ (CLJU_c41140): 50S ribosomal protein L10 [K02864]
- rplK (CLJU_c41160): 50S ribosomal protein L11 [K02867]
- rplM (CLJU_c40710): 50S ribosomal protein L13 [K02871]
- rplN (CLJU_c40940): 50S ribosomal protein L14 [K02874]
- rplO (CLJU_c40850): 50S ribosomal protein L15 [K02876]
- rplP (CLJU_c40970): 50S ribosomal protein L16 [K02878]
- rplQ (CLJU_c40760): 50S ribosomal protein L17 [K02879]
- rplR (CLJU_c40880): 50S ribosomal protein L18 [K02881]
- rplS (CLJU_c12930): ribosomal protein L19 [K02884]
- rplT (CLJU_c34440): 50S ribosomal protein L20 [K02887]
- rplU (CLJU_c07360): predicted 50S ribosomal protein L21 [K02888]
- rplV (CLJU_c40990): 50S ribosomal protein L22 [K02890]
- rplW (CLJU_c41020): 50S ribosomal protein L23 [K02892]
- rplX (CLJU_c40930): 50S ribosomal protein L24 [K02895]
- rpmA (CLJU_c07380): predicted 50S ribosomal protein L27 [K02899]
- rpmB (CLJU_c12670): 50S ribosomal protein L28 [K02902]
- rpmC (CLJU_c40960): 50S ribosomal protein L29 [K02904]
- rpmD (CLJU_c40860): 50S ribosomal protein L30 [K02907]
- rpmE (CLJU_c02230): 50S ribosomal protein L31 [K02909]
- rpmF (CLJU_c12800): ribosomal protein L32 [K02911]
- rpmG (CLJU_c41190): 50S ribosomal protein L33 [K02913]
- rpmH (CLJU_c42970): 50S ribosomal protein L34 [K02914]
- rpmI (CLJU_c34450): 50S ribosomal protein L35 [K02916]
- rpmJ (CLJU_c40810): 50S ribosomal protein L36 [K02919]
- CLJU_c41100: ribosomal protein L7Ae-like protein [K07590]
- rrsA (CLJU_c00080): 16S ribosomal RNA [K01977]
- rrsD (CLJU_c01290): 16S ribosomal RNA [K01977]
- rrsG (CLJU_c14930): 16S ribosomal RNA [K01977]
- rrsE (CLJU_c06230): 16S ribosomal RNA [K01977]
- rrsB (CLJU_c01000): 16S ribosomal RNA [K01977]
- rrsF (CLJU_c06520): 16S ribosomal RNA [K01977]
- rrsI (CLJU_c41440): 16S ribosomal RNA [K01977]
- rrsC (CLJU_c01140): 16S ribosomal RNA [K01977]
- rrsH (CLJU_c28260): 16S ribosomal RNA [K01977]
- rrlE (CLJU_c06260): 23S ribosomal RNA [K01980]
- rrlF (CLJU_c06550): 23S ribosomal RNA [K01980]
- rrlB (CLJU_c01010): 23S ribosomal RNA [K01980]
- rrlA (CLJU_c00090): 23S ribosomal RNA [K01980]
- rrlH (CLJU_c28250): 23S ribosomal RNA [K01980]
- rrlD (CLJU_c01300): 23S ribosomal RNA [K01980]
- rrlG (CLJU_c14940): 23S ribosomal RNA [K01980]
- rrlC (CLJU_c01150): 23S ribosomal RNA [K01980]
- rrlI (CLJU_c41430): 23S ribosomal RNA [K01980]
- rrfA (CLJU_c00100): 5S ribosomal RNA [K01985]
- rrfH (CLJU_c28240): 5S ribosomal RNA [K01985]
- rrfC (CLJU_c01160): 5S ribosomal RNA [K01985]
- rrfI (CLJU_c41420): 5S ribosomal RNA [K01985]
- rrfB (CLJU_c01020): 5S ribosomal RNA [K01985]
- rrfF (CLJU_c06560): 5S ribosomal RNA [K01985]
- rrfD (CLJU_c01310): 5S ribosomal RNA [K01985]
- rrfG (CLJU_c14950): 5S ribosomal RNA [K01985]
- rrfE (CLJU_c06310): 5S ribosomal RNA [K01985]

The pathway described above: Ribosome - Clostridium ljungdahlii
KEGG pathway clj03010
Class: Genetic Information Processing > Translation
